FAD biosynthesis in Actinomadura luteofluorescens

Class: Cofactor biosynthesis. Proteins placed by automatic annotation (unreviewed entries).

Sub-pathway: FAD from FMN
Step 1 of 1: FAD synthase (EC 2.7.7.2); riboflavin kinase (EC 2.7.1.26). Genes: BJY14_001867 (A0A7Y9EDT8)
  FMN + ATP + H(+) = FAD + diphosphate [RHEA:17237]
  riboflavin + ATP = FMN + ADP + H(+) [RHEA:14357]
